Organism: Nicotiana attenuata. Proteins placed by automatic annotation (unreviewed entries).

Member: glutamate synthase (NADH) (EC 1.4.1.14). Genes: GLT1 (A4A49_35616, A0A1J6L8Q1)
  2 L-glutamate + NAD(+) = L-glutamine + 2-oxoglutarate + NADH + H(+) [RHEA:13753]
Other members. Genes: FDGOGAT (A4A49_14591, A0A1J6I0A1)

Pathway: nitrogen metabolism (energy metabolism) in Nicotiana attenuata.
